MapMan bin: Redox homeostasis > thiol-based redox regulation > thioredoxin reductase activities > ferredoxin-dependent thioredoxin reductase (FTR) complex > subunit alpha
Species: Glycine max
Database: MapMan bin assignment (PLAZA 5.0)
Identifier: 10.4.1.2.1
Parent bin: Redox homeostasis > thiol-based redox regulation > thioredoxin reductase activities > ferredoxin-dependent thioredoxin reductase (FTR) complex

Genes assigned to this bin (2):
- LOC100305930 (uncharacterized LOC100305930)
- LOC100799564 (ferredoxin-thioredoxin reductase, variable chain)
